Organism: Coffea canephora
Source: MapMan bin assignment (PLAZA 5.0)

Genes assigned to this bin (2):
- Cc08_g06570
- Cc08_g00550

MapMan bin: Solute transport > carrier-mediated transport > DMT superfamily > NST-TPT group > nucleotide sugar transporter (UTR7)
Identifier: 24.2.1.1.8
Parent bin: Solute transport > carrier-mediated transport > DMT superfamily > NST-TPT group
